EMBL GEMs Fangia hongkongensis FSC776 DSM 21703: Tyrosine metabolism
Organism: Fangia hongkongensis FSC776 DSM 21703
6 reactions and 6 genes.
The model file names no subsystems; reactions are grouped by the subsystem or pathway that their identifiers have in BiGG, VMH, KEGG or MetaCyc, so a group may be only a fragment of its pathway.

- 3-(4-Hydroxyphenyl)pyruvate + O2 -> CO2 + Homogentisate in the cytosol. 4 Hydroxyphenylpyruvateoxygen oxidoreductase (EC 1.13.11.27), encoded by WP_026196444.1.
- O2 + Homogentisate -> H+ + 4 Maleylacetoacetate in the cytosol. Homogentisateoxygen 1 2 oxidoreductase  decyclizing (EC 1.13.11.5), encoded by WP_018298453.1.
- 4 Maleylacetoacetate -> 4 Fumarylacetoacetate in the cytosol. Maleylacetoacetate isomerase (EC 5.2.1.2), encoded by WP_018298452.1.
- H2O + 4 Fumarylacetoacetate -> Acetoacetate + Fumarate + H+ in the cytosol. Fumarylacetoacetase (EC 3.7.1.2), encoded by WP_018298454.1.
- 5-Carboxymethyl-2-hydroxymuconate -> 5-Carboxy-2-oxohept-3-enedioate in the cytosol. 5 carboxymethyl 2 hydroxymuconate delta isomerase (EC 5.3.3.10), no gene assigned.
- 2-Hydroxyhepta-2-4-dienedioate <-> 2-Oxohept-3-ene-1,7-dioate in the cytosol. 2-hydroxyhepta-2,4-diene-1,7-dioate isomerase, encoded by WP_018299759.1 or WP_018300065.1.

Genes: WP_026196444.1, WP_018298454.1, WP_018298453.1, WP_018299759.1, WP_018300065.1, WP_018298452.1